A KEGG organism pathway
Organism: Leucobacter aridicollis (Prokaryotes > Bacteria > Actinomycetota > Leucobacter)
The steps and any description are KEGG's general ones. This genome's genes are matched to them by orthology.

Reactions:
- 2-Oxo-3-hydroxy-4-phosphobutanoate <=> O-Phospho-4-hydroxy-L-threonine. O-Phospho-4-hydroxy-L-threonine + 2-Oxoglutarate <=> 2-Oxo-3-hydroxy-4-phosphobutanoate + L-Glutamate (R05085, EC 2.6.1.52). Catalysed by phosphoserine aminotransferase: KI794_11870, KI794_13135.
- D-Ribose 5-phosphate + D-Glyceraldehyde 3-phosphate + L-Glutamine => Pyridoxal phosphate. D-Ribose 5-phosphate + D-Glyceraldehyde 3-phosphate + L-Glutamine <=> Pyridoxal phosphate + L-Glutamate + 3 H2O + Orthophosphate (R10089, EC 4.3.3.6). Catalysed by pyridoxal 5'-phosphate synthase pdxS subunit: pdxS (KI794_13505).
- O-Phospho-4-hydroxy-L-threonine => 4-Hydroxy-L-threonine. O-Phospho-4-hydroxy-L-threonine + H2O <=> 4-Hydroxy-L-threonine + Orthophosphate (R05086, EC 4.2.3.1). Catalysed by threonine synthase: KI794_06605.
- Pyridoxal => Pyridoxal phosphate. ATP + Pyridoxal <=> ADP + Pyridoxal phosphate (R00174, EC 2.7.1.35). Catalysed by pyridoxine kinase: pdxY (KI794_07350).
- Pyridoxine => Pyridoxine phosphate. ATP + Pyridoxine <=> ADP + Pyridoxine phosphate (R01909, EC 2.7.1.35). Catalysed by pyridoxine kinase: pdxY.
- Pyridoxamine => Pyridoxamine phosphate. ATP + Pyridoxamine <=> ADP + Pyridoxamine phosphate (R02493, EC 2.7.1.35). Catalysed by pyridoxine kinase: pdxY.

The pathway described above: Vitamin B6 metabolism - Leucobacter aridicollis
KEGG pathway lari00750
Class: Metabolism > Metabolism of cofactors and vitamins
